thiosulfate disproportionation IV (rhodanese)

Organism: Daucus carota subsp. Sativus
Source: CarrotCyc enzyme list, placed on PMN pathways by enzyme name (computationally predicted pathway/genome database)

Reaction steps:
1. thiosulfate + hydrogen cyanide => 2 H+ + sulfite + thiocyanate (EC 2.8.1.1; THIOSULFATE-SULFURTRANSFERASE-RXN; location: periplasm (sensu Gram-negative Bacteria), cytosol)
   enzyme: thiosulfate sulfurtransferase, encoded by DCAR_016837, DCAR_016598, DCAR_019919, DCAR_016597

Genes (4): DCAR_016837, DCAR_016598, DCAR_019919, DCAR_016597

Identifier: PWY-5350
Pathway class: Thiosulfate Disproportionation
Evidence in the reference record: experimental

Summary (from the reference record of this pathway):
Cyanide may be produced in plants during a number of biochemical processes including cyanogenic glucoside degradation and ethylene biosynthesis I (plants) (rev in ). Cyanide is quite toxic and plants need mechanisms to protect themselves from this compound. β-cyanoalanine synthases appear to play a primary role in cyanide detoxification in plants (shown in the cyanide degradation pathway), however, other mechansims, such as the thiosulfanate disproportionation depicted in this pathway, may also be part of the cyanide detoxification process. Although the majority of cyanide may be actively metabolised by plants, cyanide may also contribute to the regulation of several plant processes such as ethylene biosynthesis, nitrate assimiliation, and seed germination. Arabidopsis plants have been shown to have thiosulfate sulfurtransferase activity that increases during the 5th and 6th week of the plant growth period [PMID 17408957]. Several sulfurtransferase enzymes have been shown to accept thiosulfate as a substrate in vitro, including ST1 (3-mercaptopyruvate sulfurtransferase), ST2 (3-mercaptopyruvate sulfurtransferase), and ST16 (sulfurtransferase), however, based on their low activity with this substrate, these are not good candidates for participating in this pathway in vivo [PMID 12482606, 10951223]. However, STR18 shows a high degree of activity in vitro [PMID 12482606] and its expression levels are only detectable in 5 and 6 week-old plants, closely matching the rise in thiosulfate sulfurtransferase activity observed in mature plants [PMID 17408957].
